# Lysine degradation - Halosimplex rubrum
KEGG pathway hrr00310
Organism: Halosimplex rubrum (Prokaryotes > Archaea > Methanobacteriota > Halosimplex)
Projected from a reference pathway through KEGG orthologs, so not all of it need apply to this organism.
Class: Metabolism > Amino acid metabolism

## Reactions
* 5-Oxopentanoate <=> Glutarate. 5-Oxopentanoate + NAD+ + H2O <=> Glutarate + NADH + H+ (R02401, EC 1.2.1.20). Catalysed by succinate-semialdehyde dehydrogenase / glutarate-semialdehyde dehydrogenase: HZS55_16775, HZS55_18230.
* Glutaryl-CoA => Crotonoyl-CoA. Glutaryl-CoA + Electron-transferring flavoprotein <=> Crotonoyl-CoA + Reduced electron-transferring flavoprotein + CO2 (R02488, EC 1.3.8.6). Catalysed by glutaryl-CoA dehydrogenase: HZS55_01930.
* Acetoacetyl-CoA => Acetyl-CoA. 2 Acetyl-CoA <=> CoA + Acetoacetyl-CoA (R00238, EC 2.3.1.9). Catalysed by acetyl-CoA C-acetyltransferase: HZS55_09535, HZS55_15585, HZS55_19855.
* Enzyme N6-(dihydrolipoyl)lysine => Enzyme N6-(lipoyl)lysine. Enzyme N6-(dihydrolipoyl)lysine + NAD+ <=> Enzyme N6-(lipoyl)lysine + NADH + H+ (R07618, EC 1.8.1.4). Catalysed by dihydrolipoyl dehydrogenase: lpdA (HZS55_04430).
* (S)-5-Amino-3-oxohexanoic acid => Acetoacetate + L-3-Aminobutyryl-CoA. (S)-5-Amino-3-oxohexanoic acid + Acetyl-CoA <=> L-3-Aminobutyryl-CoA + Acetoacetate (R10564, EC 2.3.1.247). Catalysed by 3-keto-5-aminohexanoate cleavage enzyme: HZS55_12685.
* 4-Trimethylammoniobutanal => 4-Trimethylammoniobutanoate. 4-Trimethylammoniobutanal + NAD+ + H2O <=> 4-Trimethylammoniobutanoate + NADH + H+ (R03283, EC 1.2.1.3). Catalysed by aldehyde dehydrogenase (NAD+): HZS55_14845, HZS55_16195.
